S-adenosyl-L-methionine biosynthesis in Parolsenella catena

Class: Amino-acid biosynthesis. Proteins placed by automatic annotation (unreviewed entries).

Sub-pathway: S-adenosyl-L-methionine from L-methionine
Step 1 of 1: methionine adenosyltransferase (EC 2.5.1.6). Genes: metK (Pcatena_09220, A0A3G9KAR8)
  L-methionine + ATP + H2O = S-adenosyl-L-methionine + phosphate + diphosphate [RHEA:21080]
